MapMan bin: Protein biosynthesis > mRNA quality control > NMD Nonsense-Mediated Decay > co-effector protein (UPF2)
Species: Actinidia chinensis
Database: MapMan bin assignment (PLAZA 5.0)
Identifier: 17.3.2.4
Parent bin: Protein biosynthesis > mRNA quality control > NMD Nonsense-Mediated Decay

Genes assigned to this bin (1):
- Actinidia03018
